Organism: Pisum sativum
Source: MapMan bin assignment (PLAZA 5.0)

Genes assigned to this bin (1):
- Psat6g235280

MapMan bin: Chromatin organisation > nucleosome remodeling > other chromatin remodeling activities > Rad5/16-like group > chromatin remodeling factor (Ris1)
Identifier: 12.4.8.3.3
Parent bin: Chromatin organisation > nucleosome remodeling > other chromatin remodeling activities > Rad5/16-like group
